Organism: Paraburkholderia largidicola. Proteins placed by automatic annotation (unreviewed entries).

Other members. Genes: PPGU16_43880 (A0A7I8BT00), PPGU16_43870 (A0A7I8BTL2)

Pathway: methylamine degradation (one-carbon metabolism) in Paraburkholderia largidicola.
